Iron-sulfur cluster biosynthesis in Oryzomicrobium terrae

Class: Cofactor biosynthesis. Proteins placed by automatic annotation (unreviewed entries).

Member: cysteine desulfurase (EC 2.8.1.7). Genes: iscS (OTERR_14010, A0A5C1E9N7)
  (sulfur carrier)-H + L-cysteine = (sulfur carrier)-SH + L-alanine [RHEA:43892]
